AMP biosynthesis via salvage pathway in Pseudomonas corrugata

Class: Purine metabolism. Proteins placed by automatic annotation (unreviewed entries).

Sub-pathway: AMP from ADP
Step 1 of 1: adenylate kinase (EC 2.7.4.3). Genes: adk (ALQ77_02115, A0A3M3E789)
  AMP + ATP = 2 ADP [RHEA:12973]

Sub-pathway: AMP from adenine
Step 1 of 1: adenine phosphoribosyltransferase (EC 2.4.2.7). Genes: apt (ALQ77_01142, A0A3M3EP45)
  AMP + diphosphate = 5-phospho-alpha-D-ribose 1-diphosphate + adenine [RHEA:16609]
